Spermidine biosynthesis in Pseudomonas syringae pv. coryli

Class: Amine and polyamine biosynthesis. Proteins placed by automatic annotation (unreviewed entries).

Sub-pathway: spermidine from putrescine
Step 1 of 1: spermidine synthase (EC 2.5.1.16). Genes: speE (ALO75_03410, A0A0N8R8C6)
  S-adenosyl 3-(methylsulfanyl)propylamine + putrescine = S-methyl-5'-thioadenosine + spermidine + H(+) [RHEA:12721]
